Pathway: Fatty acid biosynthesis - Utexia brackfieldae
KEGG pathway ubr00061
Organism: Utexia brackfieldae (Prokaryotes > Bacteria > other Gammaproteobacteria > Utexia)
Projected from a reference pathway through KEGG orthologs, so not all of it need apply to this organism.
Only part of this genome's gene assignments is listed here.
Class: Metabolism > Lipid metabolism

Fatty acid biosynthesis, elongation (module M00083, complete in this genome)
Step 1: Acetyl-[acyl-carrier protein] + Malonyl-[acyl-carrier protein] => Acetoacetyl-[acp]. Acetyl-[acyl-carrier protein] + Malonyl-[acyl-carrier protein] <=> Acetoacetyl-[acp] + CO2 + Acyl-carrier protein (R04355, EC 2.3.1.41). Catalysed by 3-oxoacyl-[acyl-carrier-protein] synthase I: fabB (RHO15_04970).
Step 2: Acetoacetyl-[acp] <=> (3R)-3-Hydroxybutanoyl-[acyl-carrier protein]. Reaction R04533.
Step 3: (3R)-3-Hydroxybutanoyl-[acyl-carrier protein] <=> But-2-enoyl-[acyl-carrier protein]. (3R)-3-Hydroxybutanoyl-[acyl-carrier protein] <=> But-2-enoyl-[acyl-carrier protein] + H2O (R04428, EC 4.2.1.59). Catalysed by 3-hydroxyacyl-[acyl-carrier protein] dehydratase / trans-2-decenoyl-[acyl-carrier protein] isomerase: fabA (RHO15_05445); 3-hydroxyacyl-[acyl-carrier-protein] dehydratase: fabZ (RHO15_01655).
Step 4: But-2-enoyl-[acyl-carrier protein] <=> Butyryl-[acp]. Butyryl-[acp] + NAD+ <=> But-2-enoyl-[acyl-carrier protein] + NADH + H+ (R04429, EC 1.3.1.9). Catalysed by enoyl-[acyl-carrier protein] reductase I: fabI (RHO15_02835). Alternatively: Butyryl-[acp] + NADP+ <=> But-2-enoyl-[acyl-carrier protein] + NADPH + H+ (R04430, EC 1.3.1.10). Catalysed by enoyl-[acyl-carrier protein] reductase I: fabI.
Step 5: Butyryl-[acp] + Malonyl-[acyl-carrier protein] => 3-Oxohexanoyl-[acp]. Butyryl-[acp] + Malonyl-[acyl-carrier protein] <=> 3-Oxohexanoyl-[acp] + CO2 + Acyl-carrier protein (R04952, EC 2.3.1.41). Catalysed by 3-oxoacyl-[acyl-carrier-protein] synthase I: fabB.
Step 6: 3-Oxohexanoyl-[acp] <=> (3R)-3-Hydroxyhexanoyl-[acyl-carrier protein]. Reaction R04953.
Step 7: (3R)-3-Hydroxyhexanoyl-[acyl-carrier protein] <=> trans-Hex-2-enoyl-[acp]. (3R)-3-Hydroxyhexanoyl-[acyl-carrier protein] <=> trans-Hex-2-enoyl-[acp] + H2O (R04954, EC 4.2.1.59). Catalysed by 3-hydroxyacyl-[acyl-carrier protein] dehydratase / trans-2-decenoyl-[acyl-carrier protein] isomerase: fabA; 3-hydroxyacyl-[acyl-carrier-protein] dehydratase: fabZ.
Step 8: trans-Hex-2-enoyl-[acp] <=> Hexanoyl-[acp]. Hexanoyl-[acp] + NAD+ <=> trans-Hex-2-enoyl-[acp] + NADH + H+ (R04955, EC 1.3.1.9). Catalysed by enoyl-[acyl-carrier protein] reductase I: fabI. Alternatively: Hexanoyl-[acp] + NADP+ <=> trans-Hex-2-enoyl-[acp] + NADPH + H+ (R04956, EC 1.3.1.10). Catalysed by enoyl-[acyl-carrier protein] reductase I: fabI.
Step 9: Hexanoyl-[acp] + Malonyl-[acyl-carrier protein] => 3-Oxooctanoyl-[acp]. Hexanoyl-[acp] + Malonyl-[acyl-carrier protein] <=> 3-Oxooctanoyl-[acp] + CO2 + Acyl-carrier protein (R04957, EC 2.3.1.41). Catalysed by 3-oxoacyl-[acyl-carrier-protein] synthase I: fabB.
Step 10: 3-Oxooctanoyl-[acp] <=> (3R)-3-Hydroxyoctanoyl-[acyl-carrier protein]. Reaction R04536.
Step 11: (3R)-3-Hydroxyoctanoyl-[acyl-carrier protein] <=> trans-Oct-2-enoyl-[acp]. (3R)-3-Hydroxyoctanoyl-[acyl-carrier protein] <=> trans-Oct-2-enoyl-[acp] + H2O (R04537, EC 4.2.1.59). Catalysed by 3-hydroxyacyl-[acyl-carrier protein] dehydratase / trans-2-decenoyl-[acyl-carrier protein] isomerase: fabA; 3-hydroxyacyl-[acyl-carrier-protein] dehydratase: fabZ.
Step 12: trans-Oct-2-enoyl-[acp] <=> Octanoyl-[acp]. Octanoyl-[acp] + NAD+ <=> trans-Oct-2-enoyl-[acp] + NADH + H+ (R04958, EC 1.3.1.9). Catalysed by enoyl-[acyl-carrier protein] reductase I: fabI. Alternatively: Octanoyl-[acp] + NADP+ <=> trans-Oct-2-enoyl-[acp] + NADPH + H+ (R04959, EC 1.3.1.10). Catalysed by enoyl-[acyl-carrier protein] reductase I: fabI.
Step 13: Octanoyl-[acp] + Malonyl-[acyl-carrier protein] => 3-Oxodecanoyl-[acp]. Octanoyl-[acp] + Malonyl-[acyl-carrier protein] <=> 3-Oxodecanoyl-[acp] + CO2 + Acyl-carrier protein (R04960, EC 2.3.1.41). Catalysed by 3-oxoacyl-[acyl-carrier-protein] synthase I: fabB.
Step 14: 3-Oxodecanoyl-[acp] <=> (3R)-3-Hydroxydecanoyl-[acyl-carrier protein]. Reaction R04534.
Step 15: (3R)-3-Hydroxydecanoyl-[acyl-carrier protein] <=> trans-Dec-2-enoyl-[acp]. (3R)-3-Hydroxydecanoyl-[acyl-carrier protein] <=> trans-Dec-2-enoyl-[acp] + H2O (R04535, EC 4.2.1.59). Catalysed by 3-hydroxyacyl-[acyl-carrier protein] dehydratase / trans-2-decenoyl-[acyl-carrier protein] isomerase: fabA; 3-hydroxyacyl-[acyl-carrier-protein] dehydratase: fabZ.
Step 16: trans-Dec-2-enoyl-[acp] <=> Decanoyl-[acp]. Decanoyl-[acp] + NAD+ <=> trans-Dec-2-enoyl-[acp] + NADH + H+ (R04961, EC 1.3.1.9). Catalysed by enoyl-[acyl-carrier protein] reductase I: fabI. Alternatively: Decanoyl-[acp] + NADP+ <=> trans-Dec-2-enoyl-[acp] + NADPH + H+ (R04962, EC 1.3.1.10). Catalysed by enoyl-[acyl-carrier protein] reductase I: fabI.
Step 17: Decanoyl-[acp] + Malonyl-[acyl-carrier protein] => 3-Oxododecanoyl-[acp]. Decanoyl-[acp] + Malonyl-[acyl-carrier protein] <=> 3-Oxododecanoyl-[acp] + CO2 + Acyl-carrier protein (R04963, EC 2.3.1.41). Catalysed by 3-oxoacyl-[acyl-carrier-protein] synthase I: fabB.
Step 18: 3-Oxododecanoyl-[acp] <=> (3R)-3-Hydroxydodecanoyl-[acyl-carrier protein]. Reaction R04964.
Step 19: (3R)-3-Hydroxydodecanoyl-[acyl-carrier protein] <=> trans-Dodec-2-enoyl-[acp]. (3R)-3-Hydroxydodecanoyl-[acyl-carrier protein] <=> trans-Dodec-2-enoyl-[acp] + H2O (R04965, EC 4.2.1.59). Catalysed by 3-hydroxyacyl-[acyl-carrier protein] dehydratase / trans-2-decenoyl-[acyl-carrier protein] isomerase: fabA; 3-hydroxyacyl-[acyl-carrier-protein] dehydratase: fabZ.
Step 20: trans-Dodec-2-enoyl-[acp] <=> Dodecanoyl-[acyl-carrier protein]. Dodecanoyl-[acyl-carrier protein] + NAD+ <=> trans-Dodec-2-enoyl-[acp] + NADH + H+ (R04724, EC 1.3.1.9). Catalysed by enoyl-[acyl-carrier protein] reductase I: fabI. Alternatively: Dodecanoyl-[acyl-carrier protein] + NADP+ <=> trans-Dodec-2-enoyl-[acp] + NADPH + H+ (R04725, EC 1.3.1.10). Catalysed by enoyl-[acyl-carrier protein] reductase I: fabI.
Step 21: Dodecanoyl-[acyl-carrier protein] + Malonyl-[acyl-carrier protein] => 3-Oxotetradecanoyl-[acp]. Dodecanoyl-[acyl-carrier protein] + Malonyl-[acyl-carrier protein] <=> 3-Oxotetradecanoyl-[acp] + CO2 + Acyl-carrier protein (R04726, EC 2.3.1.41). Catalysed by 3-oxoacyl-[acyl-carrier-protein] synthase I: fabB.
Step 22: 3-Oxotetradecanoyl-[acp] <=> (3R)-3-Hydroxytetradecanoyl-[acyl-carrier protein]. Reaction R04566.
Step 23: (3R)-3-Hydroxytetradecanoyl-[acyl-carrier protein] <=> trans-Tetradec-2-enoyl-[acp]. (3R)-3-Hydroxytetradecanoyl-[acyl-carrier protein] <=> trans-Tetradec-2-enoyl-[acp] + H2O (R04568, EC 4.2.1.59). Catalysed by 3-hydroxyacyl-[acyl-carrier protein] dehydratase / trans-2-decenoyl-[acyl-carrier protein] isomerase: fabA; 3-hydroxyacyl-[acyl-carrier-protein] dehydratase: fabZ.
Step 24: trans-Tetradec-2-enoyl-[acp] <=> Tetradecanoyl-[acp]. Tetradecanoyl-[acp] + NAD+ <=> trans-Tetradec-2-enoyl-[acp] + NADH + H+ (R04966, EC 1.3.1.9). Catalysed by enoyl-[acyl-carrier protein] reductase I: fabI. Alternatively: Tetradecanoyl-[acp] + NADP+ <=> trans-Tetradec-2-enoyl-[acp] + NADPH + H+ (R04967, EC 1.3.1.10). Catalysed by enoyl-[acyl-carrier protein] reductase I: fabI.
Step 25: Tetradecanoyl-[acp] + Malonyl-[acyl-carrier protein] => 3-Oxohexadecanoyl-[acp]. Tetradecanoyl-[acp] + Malonyl-[acyl-carrier protein] <=> 3-Oxohexadecanoyl-[acp] + CO2 + Acyl-carrier protein (R04968, EC 2.3.1.41). Catalysed by 3-oxoacyl-[acyl-carrier-protein] synthase I: fabB.
Step 26: 3-Oxohexadecanoyl-[acp] <=> (3R)-3-Hydroxypalmitoyl-[acyl-carrier protein]. Reaction R04543.
Step 27: (3R)-3-Hydroxypalmitoyl-[acyl-carrier protein] <=> trans-Hexadec-2-enoyl-[acp]. (3R)-3-Hydroxypalmitoyl-[acyl-carrier protein] <=> trans-Hexadec-2-enoyl-[acp] + H2O (R04544, EC 4.2.1.59). Catalysed by 3-hydroxyacyl-[acyl-carrier protein] dehydratase / trans-2-decenoyl-[acyl-carrier protein] isomerase: fabA; 3-hydroxyacyl-[acyl-carrier-protein] dehydratase: fabZ.
Step 28: trans-Hexadec-2-enoyl-[acp] <=> Hexadecanoyl-[acp]. Hexadecanoyl-[acp] + NAD+ <=> trans-Hexadec-2-enoyl-[acp] + NADH + H+ (R04969, EC 1.3.1.9). Catalysed by enoyl-[acyl-carrier protein] reductase I: fabI. Alternatively: Hexadecanoyl-[acp] + NADP+ <=> trans-Hexadec-2-enoyl-[acp] + NADPH + H+ (R04970, EC 1.3.1.10). Catalysed by enoyl-[acyl-carrier protein] reductase I: fabI.

Further reactions
- Acetyl-CoA <=> Malonyl-CoA. ATP + Acetyl-CoA + HCO3- <=> ADP + Orthophosphate + Malonyl-CoA (R00742, EC 6.4.1.2). Catalysed by acetyl-CoA carboxylase, biotin carboxylase subunit: accC (RHO15_00465); acetyl-CoA carboxylase carboxyl transferase subunit beta: accD (RHO15_01865); acetyl-CoA carboxylase biotin carboxyl carrier protein: accB (RHO15_00460).
- Malonyl-CoA => Malonyl-[acyl-carrier protein]. Malonyl-CoA + Acyl-carrier protein <=> CoA + Malonyl-[acyl-carrier protein] (R01626, EC 2.3.1.39). Catalysed by [acyl-carrier-protein] S-malonyltransferase: fabD (RHO15_03700).
- Acyl-[acyl-carrier protein] + Malonyl-[acyl-carrier protein] => 3-Oxoacyl-[acyl-carrier protein]. Acyl-[acyl-carrier protein] + Malonyl-[acyl-carrier protein] <=> 3-Oxoacyl-[acyl-carrier protein] + CO2 + Acyl-carrier protein (R02768, EC 2.3.1.41). Catalysed by 3-oxoacyl-[acyl-carrier-protein] synthase I: fabB.
- (3R)-3-Hydroxyacyl-[acyl-carrier protein] <=> trans-2,3-Dehydroacyl-[acyl-carrier protein]. (3R)-3-Hydroxyacyl-[acyl-carrier protein] <=> trans-2,3-Dehydroacyl-[acyl-carrier protein] + H2O (R10208, EC 4.2.1.59). Catalysed by 3-hydroxyacyl-[acyl-carrier protein] dehydratase / trans-2-decenoyl-[acyl-carrier protein] isomerase: fabA; 3-hydroxyacyl-[acyl-carrier-protein] dehydratase: fabZ.
- trans-2,3-Dehydroacyl-[acyl-carrier protein] <=> Acyl-[acyl-carrier protein]. Acyl-[acyl-carrier protein] + NAD+ <=> trans-2,3-Dehydroacyl-[acyl-carrier protein] + NADH + H+ (R01403, EC 1.3.1.9). Catalysed by enoyl-[acyl-carrier protein] reductase I: fabI.
- trans-2,3-Dehydroacyl-[acyl-carrier protein] <=> Acyl-[acyl-carrier protein]. Acyl-[acyl-carrier protein] + NADP+ <=> trans-2,3-Dehydroacyl-[acyl-carrier protein] + NADPH + H+ (R01404, EC 1.3.1.10). Catalysed by enoyl-[acyl-carrier protein] reductase I: fabI.
- Hexadecanoyl-[acp] + Malonyl-[acyl-carrier protein] => 3-Oxostearoyl-[acp]. Hexadecanoyl-[acp] + Malonyl-[acyl-carrier protein] <=> 3-Oxostearoyl-[acp] + Acyl-carrier protein + CO2 (R07762, EC 2.3.1.41). Catalysed by 3-oxoacyl-[acyl-carrier-protein] synthase I: fabB.
- (3R)-3-Hydroxyoctadecanoyl-[acyl-carrier protein] <=> (2E)-Octadecenoyl-[acp]. (3R)-3-Hydroxyoctadecanoyl-[acyl-carrier protein] <=> (2E)-Octadecenoyl-[acp] + H2O (R07764, EC 2.3.1.-, 4.2.1.-). Catalysed by 3-hydroxyacyl-[acyl-carrier-protein] dehydratase: fabZ.
- (2E)-Octadecenoyl-[acp] <=> Octadecanoyl-[acyl-carrier protein]. (2E)-Octadecenoyl-[acp] + NADH + H+ <=> Octadecanoyl-[acyl-carrier protein] + NAD+ (R07765, EC 1.3.1.9). Catalysed by enoyl-[acyl-carrier protein] reductase I: fabI.
- trans-Dec-2-enoyl-[acp] <=> cis-Dec-3-enoyl-[acp] (R07639, EC 5.3.3.14). Catalysed by 3-hydroxyacyl-[acyl-carrier protein] dehydratase / trans-2-decenoyl-[acyl-carrier protein] isomerase: fabA.

Modules complete in this genome
- Fatty acid biosynthesis, elongation (M00083)
